Lysine metabolism in Mycobacterium kubicae CIP 106428
Subsystem of EMBL GEMs Mycobacterium kubicae CIP 106428, a genome-scale metabolic model of Mycobacterium kubicae CIP 106428. It holds 6 reactions and 5 genes.
The model file names no subsystems; reactions are grouped by the subsystem or pathway that their identifiers have in BiGG, VMH, KEGG or MetaCyc, so a group may be only a fragment of its pathway.

1. Lysine oxygenase (LYSMO), EC 1.13.12.2
   L-Lysine + O2 -> CO2 + H+ + H2O + 5-Aminopentanamide  (cytosol)

2. APENTAMAH, EC 3.5.1.30
   H2O + 5-Aminopentanamide -> 5-Aminopentanoate + Ammonia  (cytosol)
   Genes: WP_085073777.1

3. 5-aminopentanoate:2-oxoglutarate aminotransferase (APTNAT), EC 2.6.1.48
   2-Oxoglutarate + 5-Aminopentanoate <-> L-Glutamate + 5-Oxopentanoate  (cytosol)

4. Glutarate-semialdehyde:NAD+ oxidoreductase (OXPTNDH), EC 1.2.1.20
   H2O + NAD+ + 5-Oxopentanoate -> 2 H+ + NADH + Glutarate  (cytosol)
   Genes: WP_007772268.1 or WP_085074114.1

5. Glutaryl-CoA synthetase (GLCOAS), EC 6.2.1.6
   ATP + CoA + Glutarate -> ADP + Phosphate + Glutaryl-CoA  (cytosol)

6. Glutaryl-CoA dehydrogenase (citosol) (GLUTCOADHc), EC 1.3.99.7
   FAD + H+ + Glutaryl-CoA -> Crotonoyl-CoA + CO2 + FADH2  (cytosol)
   Genes: WP_068163889.1 or WP_085075355.1